Arginine and proline metabolism in Acinetobacter sp. (strain ADP1)
Subsystem of Path2Models BMID000000140771, a genome-scale metabolic model of Acinetobacter sp. (strain ADP1). It holds 53 reactions and 82 genes.
The model assigns no subsystems; reactions are grouped by the KEGG pathway of their KEGG reaction, so a group may be only a fragment of its pathway. Arrows are two-way because the pipeline did not curate directions.

1. L-Glutamate:ammonia ligase (ADP-forming), EC 6.3.1.2
   H(+) + L-glutamine zwitterion + ADP + phosphate ⇌ NH4(+) + ATP + L-glutamate  (intracellular)
   Genes: glnA or glnT or ACIAD_RS04800 or ACIAD_RS09580 or MetaCyc_GJVV_2303_MONOMER or MetaCyc_GJVV_2354_MONOMER
   KEGG R00253

2. L-glutamate:NAD+ oxidoreductase (deaminating), EC 1.4.1.2, 1.4.1.3, 1.4.1.4
   H2O + NAD(+) + L-glutamate ⇌ H(+) + NADH(2-) + NH4(+) + 2-oxoglutarate  (intracellular)
   Genes: ACIAD_RS12185 or gdhA or ACIAD_RS11695 or ACIAD_RS15150 or gltB
   KEGG R00243

3. L-Glutamate:NADP+ oxidoreductase (deaminating), EC 1.4.1.13, 1.4.1.2, 1.4.1.3, 1.4.1.4
   H2O + NADP(+) + L-glutamate ⇌ H(+) + NH4(+) + 2-oxoglutarate + NADPH  (intracellular)
   Genes: ACIAD_RS12185 or gdhA or ACIAD_RS11695 or ACIAD_RS15150 or gltB or MetaCyc_GJVV_1044_MONOMER or MetaCyc_GJVV_2351_MONOMER or MetaCyc_GJVV_3103_MONOMER or MetaCyc_GJVV_3104_MONOMER or MetaCyc_GJVV_2493_MONOMER
   KEGG R00248

4. N2-Acetyl-L-ornithine:2-oxoglutarate aminotransferase, EC 2.6.1.11
   2-oxoglutarate + N(2)-acetyl-L-ornithine zwitterion ⇌ 2-acetamido-5-oxopentanoate + L-glutamate  (intracellular)
   Genes: ACIAD_RS05665 or MetaCyc_GJVV_1163_MONOMER or MetaCyc_GJVV_1214_MONOMER
   KEGG R02283

5. N-acetyl-L-glutamate-5-semialdehyde:NADP+ 5-oxidoreductase (phosphrylating), EC 1.2.1.38
   H(+) + N-acetyl-L-gamma-glutamyl phosphate(3-) + NADPH ⇌ 2-acetamido-5-oxopentanoate + NADP(+) + phosphate  (intracellular)
   Genes: argC or MetaCyc_GJVV_1290_MONOMER
   KEGG R03443

6. (S)-1-pyrroline-5-carboxylate:NADP+ oxidoreductase, EC 1.5.1.12
   2 H2O + (S)-1-pyrroline-5-carboxylate + NADP(+) ⇌ H(+) + NADPH + L-glutamate  (intracellular)
   Genes: putA or MetaCyc_GJVV_1557_MONOMER
   KEGG R00708

7. L-Glutamine amidohydrolase, EC 1.4.1.13, 1.4.7.1, 3.5.1.2, 3.5.1.38, 4.3.3.6, 6.3.5.4, 6.3.5.5
   H2O + L-glutamine zwitterion ⇌ NH4(+) + L-glutamate  (intracellular)
   Genes: ACIAD_RS04800 or ACIAD_RS09580 or glnA or glnT or MetaCyc_GJVV_1832_MONOMER or MetaCyc_GJVV_982_MONOMER or MetaCyc_GJVV_2351_MONOMER or MetaCyc_GJVV_2651_MONOMER or MetaCyc_GJVV_2652_MONOMER or MetaCyc_GJVV_3103_MONOMER or MetaCyc_GJVV_3104_MONOMER or MetaCyc_GJVV_1969_MONOMER
   KEGG R00256

8. (S)-1-pyrroline-5-carboxylate:NAD+ oxidoreductase, EC 1.5.1.-, 1.5.1.12
   2 H2O + (S)-1-pyrroline-5-carboxylate + NAD(+) ⇌ H(+) + NADH(2-) + L-glutamate  (intracellular)
   Genes: putA
   KEGG R00707

9. acetyl-CoA:L-glutamate N-acetyltransferase, EC 2.1.4.1, 2.3.1.1
   H(+) + CoA + N-acetyl-L-glutamate(2-) ⇌ acetyl-CoA(4-) + L-glutamate  (intracellular)
   Genes: argA or argJ or MetaCyc_GJVV_41_MONOMER or MetaCyc_GJVV_607_MONOMER
   KEGG R00259

10. acetyl-CoA:putrescine N-acetyltransferase, EC 2.3.1.57
   H(+) + N-acetylputrescinium + CoA ⇌ putrescine + acetyl-CoA(4-)  (intracellular)
   Genes: MetaCyc_GJVV_3308_MONOMER
   KEGG R01154

11. L-ornithine carboxy-lyase (putrescine-forming), EC 4.1.1.17
   H(+) + L-ornithinium(1+) ⇌ putrescine + CO(2)  (intracellular)
   Genes: ACIAD_RS12535 or MetaCyc_GJVV_2571_MONOMER
   KEGG R00670

12. Urea amidohydrolase, EC 3.5.1.5
   2 H(+) + urea + H2O ⇌ CO(2) + 2 NH4(+)  (intracellular)
   Genes: ureA or ACIAD_RS05010 or ureC or MetaCyc_GJVV_1026_MONOMER or MetaCyc_GJVV_1027_MONOMER or MetaCyc_GJVV_1028_MONOMER
   KEGG R00131

13. L-arginine carboxy-lyase (agmatine-forming), EC 4.1.1.19
   H(+) + L-argininium(1+) ⇌ CO(2) + agmatinium(2+)  (intracellular)
   Genes: ACIAD_RS15115 or MetaCyc_GJVV_3096_MONOMER
   KEGG R00566

14. Agmatine amidinohydrolase, EC 3.5.3.11
   H2O + agmatinium(2+) ⇌ urea + putrescine  (intracellular)
   Genes: MetaCyc_GJVV_1227_MONOMER
   KEGG R01157

15. 4-Guanidinobutanoate amidinohydrolase, EC 3.5.3.7
   urea + 4-aminobutanoate ⇌ 4-guanidinobutanoic acid zwitterion + H2O  (intracellular)
   Genes: speB or MetaCyc_GJVV_1227_MONOMER
   KEGG R01990

16. 4-Guanidinobutanamide amidohydrolase, EC 3.5.1.4
   H2O + 4-guanidiniumylbutanamide(1+) ⇌ 4-guanidinobutanoic acid zwitterion + NH4(+)  (intracellular)
   Genes: ACIAD_RS07425 or MetaCyc_GJVV_1531_MONOMER
   KEGG R03180

17. L-Arginine:4-aminobutanoate amidinotransferase, EC 2.1.4.1
   L-ornithinium(1+) + 4-guanidinobutanoic acid zwitterion ⇌ 4-aminobutanoate + L-argininium(1+)  (intracellular)
   Genes: speB
   KEGG R01989

18. 4-Aminobutyraldehyde:NAD+ oxidoreductase, EC 1.2.1.3
   H2O + 4-ammoniobutanal + NADP(+) ⇌ 2 H(+) + 4-aminobutanoate + NADPH  (intracellular)
   Genes: ACIAD_RS07230 or exaC or tgnC
   KEGG R01986

19. 4-aminobutanal:NAD+ 1-oxidoreductase, EC 1.2.1.-, 1.2.1.19, 1.2.1.3
   H2O + 4-ammoniobutanal + NAD(+) ⇌ 2 H(+) + NADH(2-) + 4-aminobutanoate  (intracellular)
   Genes: ACIAD_RS07230 or exaC or tgnC
   KEGG R02549

20. L-Proline:NAD+ 5-oxidoreductase, EC 1.5.1.2, 1.5.99.8
   H(+) + H(+) + NADH(2-) + (S)-1-pyrroline-5-carboxylate ⇌ L-proline + NAD(+)  (intracellular)
   Genes: proC or putA
   KEGG R01248

21. trans-4-Hydroxy-L-proline:NAD+ 5-oxidoreductase, EC 1.5.1.12, 1.5.1.2
   H(+) + H(+) + NADH(2-) + 1-pyrroline-3-hydroxy-5-carboxylate ⇌ NAD(+) + trans-4-hydroxy-L-proline zwitterion  (intracellular)
   Genes: proC
   KEGG R03291

22. trans-4-Hydroxy-L-proline:NADP+ 5-oxidoreductase, EC 1.5.1.12, 1.5.1.2
   H(+) + H(+) + NADPH + 1-pyrroline-3-hydroxy-5-carboxylate ⇌ NADP(+) + trans-4-hydroxy-L-proline zwitterion  (intracellular)
   Genes: proC
   KEGG R03293

23. trans-4-Hydroxy-L-proline:(acceptor) oxidoreductase, EC 1.5.-.-, 1.5.1.12, 1.5.99.8
   H(+) + FADH2 + 1-pyrroline-3-hydroxy-5-carboxylate ⇌ trans-4-hydroxy-L-proline zwitterion + FAD  (intracellular)
   Genes: proC
   KEGG R03295

24. L-Proline:NADP+ 5-oxidoreductase, EC 1.5.1.2
   2 H(+) + (S)-1-pyrroline-5-carboxylate + NADPH ⇌ L-proline + NADP(+)  (intracellular)
   Genes: proC or putA or MetaCyc_GJVV_2811_MONOMER
   KEGG R01251

25. L-1-Pyrroline-3-hydroxy-5-carboxylate:NADP+ oxidoreductase, EC 1.5.1.12
   2 H2O + NADP(+) + 1-pyrroline-3-hydroxy-5-carboxylate ⇌ H(+) + 4-hydroxy-L-glutamate(1-) + NADPH  (intracellular)
   Genes: putA
   KEGG R04445

26. L-1-Pyrroline-3-hydroxy-5-carboxylate:NAD+ oxidoreductase, EC 1.5.1.-, 1.5.1.12
   2 H2O + NAD(+) + 1-pyrroline-3-hydroxy-5-carboxylate ⇌ H(+) + NADH(2-) + 4-hydroxy-L-glutamate(1-)  (intracellular)
   Genes: putA or MetaCyc_GJVV_1557_MONOMER
   KEGG R04444

27. L-erythro-4-Hydroxyglutamate:NAD+ oxidoreductase, EC 1.5.1.12, 1.5.99.8
   H2O + L-4-hydroxyglutamate semialdehyde + NAD(+) ⇌ 2 H(+) + NADH(2-) + 4-hydroxy-L-glutamate(1-)  (intracellular)
   Genes: putA
   KEGG R05051

28. L-erythro-4-hydroxyglutamate:2-oxoglutarate aminotransferase, EC 2.6.1.1, 2.6.1.23
   2-oxoglutarate + 4-hydroxy-L-glutamate(1-) ⇌ L-glutamate + D-4-hydroxy-2-oxoglutarate  (intracellular)
   Genes: ACIAD_RS11695
   KEGG R05052

29. D-4-Hydroxy-2-oxoglutarate glyoxylate-lyase, EC 4.1.1.3, 4.1.2.14, 4.1.3.16
   pyruvate + glyoxylate ⇌ D-4-hydroxy-2-oxoglutarate  (intracellular)
   Genes: eda
   KEGG R00471

30. D-Aspartate:2-oxoglutarate aminotransferase, EC 2.6.1.21
   4-hydroxy-L-glutamate(1-) + oxaloacetate ⇌ D-4-hydroxy-2-oxoglutarate + D-aspartate(1-)  (intracellular)
   Genes: ACIAD_RS11695
   KEGG R05053

31. N2-Acetyl-L-ornithine:L-glutamate N-acetyltransferase, EC 2.3.1.35
   L-ornithinium(1+) + N-acetyl-L-glutamate(2-) ⇌ N(2)-acetyl-L-ornithine zwitterion + L-glutamate  (intracellular)
   Genes: argJ or argE or MetaCyc_GJVV_607_MONOMER
   KEGG R02282

32. N2-Acetyl-L-ornithine amidohydrolase, EC 3.5.1.14, 3.5.1.16
   H2O + N(2)-acetyl-L-ornithine zwitterion ⇌ L-ornithinium(1+) + acetate  (intracellular)
   Genes: argE or argJ or MetaCyc_GJVV_3230_MONOMER
   KEGG R00669

33. Carbamoyl-phosphate:L-ornithine carbamoyltransferase, EC 2.1.3.3
   H(+) + L-citrulline zwitterion + phosphate ⇌ L-ornithinium(1+) + carbamoyl phosphate(2-)  (intracellular)
   Genes: MetaCyc_GJVV_1296_MONOMER
   KEGG R01398

34. ATP:carbamate phosphotransferase, EC 2.7.2.2
   2 H(+) + carbamoyl phosphate(2-) + ADP ⇌ CO(2) + NH4(+) + ATP  (intracellular)
   KEGG R00150

35. N2-succinyl-L-arginine iminohydrolase (decarboxylating), EC 2.6.1.69, 3.5.3.23
   2 H(+) + N(2)-(3-carboxylatopropionyl)-L-arginine(1-) + 2 H2O ⇌ N(2)-succinyl-L-ornithinate(1-) + CO(2) + 2 NH4(+)  (intracellular)
   Genes: astB or MetaCyc_GJVV_1217_MONOMER
   KEGG R04189

36. 2-oxo-5-Guanidinopentanoate carboxy-lyase, EC 4.1.1.75
   H(+) + 5-guanidino-2-oxopentanoate ⇌ CO(2) + 4-guanidiniumylbutanal  (intracellular)
   KEGG R03178

37. urea-1-carboxylate amidohydrolase, EC 3.5.1.54
   3 H(+) + urea-1-carboxylate + H2O ⇌ 2 CO(2) + 2 NH4(+)  (intracellular)
   Genes: MetaCyc_GJVV_2344_MONOMER
   KEGG R00005

38. 4-Guanidinobutanal:NAD+ 1-oxidoreductase, EC 1.2.1.54
   2 H(+) + NADH(2-) + 4-guanidinobutanoic acid zwitterion ⇌ 4-guanidiniumylbutanal + H2O + NAD(+)  (intracellular)
   Genes: MetaCyc_GJVV_1912_MONOMER
   KEGG R03177

39. N-succinyl-L-glutamate 5-semialdehyde:NAD+ oxidoreductase, EC 1.2.1.71
   2 H(+) + NADH(2-) + N-(3-carboxylatopropanoyl)-L-glutamate(3-) ⇌ N-succinyl-L-glutamic 5-semialdehyde(2-) + H2O + NAD(+)  (intracellular)
   Genes: astD or MetaCyc_GJVV_941_MONOMER or MetaCyc_GJVV_1216_MONOMER or MetaCyc_GJVV_1492_MONOMER or MetaCyc_GJVV_3365_MONOMER
   KEGG R05049

40. L-Glutamate 5-semialdehyde:NAD+ oxidoreductase, EC 1.5.1.12
   H2O + L-glutamic 5-semialdehyde zwitterion + NAD(+) ⇌ 2 H(+) + NADH(2-) + L-glutamate  (intracellular)
   Genes: putA
   KEGG R00245

41. N2-succinyl-L-ornithine:2-oxoglutarate 5-aminotransferase, EC 2.6.1.81
   N(2)-succinyl-L-ornithinate(1-) + 2-oxoglutarate ⇌ N-succinyl-L-glutamic 5-semialdehyde(2-) + L-glutamate  (intracellular)
   Genes: ACIAD_RS05905 or MetaCyc_GJVV_1214_MONOMER
   KEGG R04217

42. N-succinyl-L-glutamate amidohydrolase, EC 3.5.1.96
   succinate(2-) + L-glutamate ⇌ N-(3-carboxylatopropanoyl)-L-glutamate(3-) + H2O  (intracellular)
   Genes: astE or MetaCyc_GJVV_1218_MONOMER
   KEGG R00411

43. ATP:L-glutamate 5-phosphotransferase, EC 2.7.2.11
   ATP + L-glutamate ⇌ L-gamma-glutamyl phosphate(2-) + ADP  (intracellular)
   Genes: proB or MetaCyc_GJVV_2384_MONOMER
   KEGG R00239

44. L-glutamate-5-semialdehyde:NADP+ 5-oxidoreductase (phosphorylating), EC 1.2.1.41
   H(+) + L-gamma-glutamyl phosphate(2-) + NADPH ⇌ L-glutamic 5-semialdehyde zwitterion + NADP(+) + phosphate  (intracellular)
   Genes: ACIAD_RS02490 or MetaCyc_GJVV_510_MONOMER
   KEGG R03313

45. R03314
   H(+) + H2O + (S)-1-pyrroline-5-carboxylate ⇌ L-glutamic 5-semialdehyde zwitterion  (intracellular)
   KEGG R03314

46. N4-Acetylaminobutanal:NAD+ oxidoreductase, EC 1.2.1.3
   2 H(+) + NADH(2-) + 4-acetamidobutanoate ⇌ 4-acetamidobutanal + H2O + NAD(+)  (intracellular)
   Genes: ACIAD_RS07230 or exaC or tgnC or MetaCyc_GJVV_941_MONOMER or MetaCyc_GJVV_1492_MONOMER or MetaCyc_GJVV_3365_MONOMER or MetaCyc_GJVV_127_MONOMER or MetaCyc_GJVV_1912_MONOMER or MetaCyc_GJVV_2366_MONOMER
   KEGG R05050

47. N-acetyl-L-citrulline amidohydrolase, EC 3.5.1.16, 3.5.1.-
   H2O + N-acetyl-L-citrullinate ⇌ L-citrulline zwitterion + acetate  (intracellular)
   Genes: argE or MetaCyc_GJVV_3230_MONOMER
   KEGG R09107

48. L-Citrulline:L-aspartate ligase (AMP-forming), EC 6.3.4.5
   H(+) + diphosphate(3-) + AMP + (N(omega)-L-arginino)succinate(1-) ⇌ L-citrulline zwitterion + ATP + L-aspartate(1-)  (intracellular)
   Genes: argG or MetaCyc_GJVV_1087_MONOMER
   KEGG R01954

49. L-proline:(acceptor) oxidoreductase, EC 1.5.99.8
   H(+) + AH2 + (S)-1-pyrroline-5-carboxylate ⇌ L-proline + an oxidized electron acceptor  (intracellular)
   Genes: putA or proC
   KEGG R01253

50. 2-(Nomega-L-arginino)succinate arginine-lyase (fumarate-forming), EC 4.3.2.1
   L-argininium(1+) + fumarate(2-) ⇌ (N(omega)-L-arginino)succinate(1-)  (intracellular)
   Genes: argH or MetaCyc_GJVV_272_MONOMER
   KEGG R01086

51. succinyl-CoA:L-arginine N2-succinyltransferase, EC 2.3.1.109
   H(+) + CoA + N(2)-(3-carboxylatopropionyl)-L-arginine(1-) ⇌ L-argininium(1+) + succinyl-CoA(5-)  (intracellular)
   Genes: astA
   KEGG R00832

52. L-arginine:pyruvate aminotransferase, EC 2.6.1.84
   pyruvate + L-argininium(1+) ⇌ 5-guanidino-2-oxopentanoate + L-alanine zwitterion  (intracellular)
   Genes: MetaCyc_GJVV_237_MONOMER
   KEGG R08197

53. ATP:N-acetyl-L-glutamate 5-phosphotransferase, EC 2.7.2.8
   ATP + N-acetyl-L-glutamate(2-) ⇌ N-acetyl-L-gamma-glutamyl phosphate(3-) + ADP  (intracellular)
   Genes: argB or MetaCyc_GJVV_851_MONOMER
   KEGG R02649